MapMan bin: Carbohydrate metabolism > gluconeogenesis > pyruvate orthophosphate dikinase activity > regulatory pyruvate orthophosphate dikinase kinase
Species: Lotus japonicus
Database: MapMan bin assignment (MapMan store resource 543)
Identifier: 3.10.2.2
Parent bin: Carbohydrate metabolism > gluconeogenesis > pyruvate orthophosphate dikinase activity

Genes assigned to this bin (1):
- lotjagi5g1v0318200
